A KEGG organism pathway
Organism: Corynebacterium genitalium (Prokaryotes > Bacteria > Actinomycetota > Corynebacterium)
Projected from a reference pathway through KEGG orthologs, so not all of it need apply to this organism.

## Reactions
* 5-Aminopentanoate <=> 5-Oxopentanoate. 5-Aminopentanoate + 2-Oxoglutarate <=> 5-Oxopentanoate + L-Glutamate (R02274, EC 2.6.1.48). Catalysed by 4-aminobutyrate aminotransferase / (S)-3-amino-2-methylpropionate transaminase / 5-aminovalerate transaminase: gabT (KBP53_00190), gabT (KBP53_02430).
* 5-Oxopentanoate <=> Glutarate. 5-Oxopentanoate + NAD+ + H2O <=> Glutarate + NADH + H+ (R02401, EC 1.2.1.20). Catalysed by succinate-semialdehyde dehydrogenase / glutarate-semialdehyde dehydrogenase: KBP53_00185, KBP53_00225, KBP53_00355, KBP53_02405, KBP53_02440, KBP53_03930.
* Glutaryl-CoA => Crotonoyl-CoA. Glutaryl-CoA + Electron-transferring flavoprotein <=> Crotonoyl-CoA + Reduced electron-transferring flavoprotein + CO2 (R02488, EC 1.3.8.6). Catalysed by glutaryl-CoA dehydrogenase: KBP53_00170, KBP53_08735, KBP53_08740.
* Acetoacetyl-CoA => Acetyl-CoA. 2 Acetyl-CoA <=> CoA + Acetoacetyl-CoA (R00238, EC 2.3.1.9). Catalysed by acetyl-CoA C-acetyltransferase: KBP53_08060, KBP53_08775.
* Enzyme N6-(dihydrolipoyl)lysine => Enzyme N6-(lipoyl)lysine. Enzyme N6-(dihydrolipoyl)lysine + NAD+ <=> Enzyme N6-(lipoyl)lysine + NADH + H+ (R07618, EC 1.8.1.4). Catalysed by dihydrolipoyl dehydrogenase: lpdA (KBP53_01125).

The pathway described above: Lysine degradation - Corynebacterium genitalium
KEGG pathway cgp00310
Class: Metabolism > Amino acid metabolism
